A KEGG organism pathway
Organism: Devosia ginsengisoli (Prokaryotes > Bacteria > Alphaproteobacteria > Devosia)
Derived from the reference map by orthology, which does not show that the pathway is active here.

[Genes]
FPZ08_09780: tRNA-Met [K14230]
FPZ08_11320: tRNA-Met [K14230]
FPZ08_13395: tRNA-Met [K14230]
dnaK (FPZ08_16525): molecular chaperone DnaK [K04043]
groL (FPZ08_00410): chaperonin GroEL [K04077; EC 5.6.1.7]
FPZ08_14040: gamma-glutamylcyclotransferase [K07232; EC 4.3.2.7]
FPZ08_14135: gamma-glutamylcyclotransferase [K07232; EC 4.3.2.7]

Name of this pathway: Integrated stress response (ISR) signaling pathway - Devosia ginsengisoli
KEGG pathway dea04156
Class: Cellular Processes > Cell growth and death
